Pathway: Valine, leucine and isoleucine degradation - Shewanella carassii
KEGG pathway scaa00280
Organism: Shewanella carassii (Prokaryotes > Bacteria > other Gammaproteobacteria > Shewanella)
Derived from the reference map by orthology, which does not show that the pathway is active here.
Only part of this genome's gene assignments is listed here.
Class: Metabolism > Amino acid metabolism

Leucine degradation, leucine => acetoacetate + acetyl-CoA (module M00036, complete in this genome):
Step 1: L-Leucine <=> 4-Methyl-2-oxopentanoate. L-Leucine + 2-Oxoglutarate <=> 4-Methyl-2-oxopentanoate + L-Glutamate (R01090, EC 2.6.1.42). Catalysed by branched-chain amino acid aminotransferase: ilvE (TUM17387_03080).
Step 2: 4-Methyl-2-oxopentanoate + Enzyme N6-(lipoyl)lysine => [Dihydrolipoyllysine-residue (2-methylpropanoyl)transferase] S-(3-methylbutanoyl)dihydrolipoyllysine. 4-Methyl-2-oxopentanoate + Thiamin diphosphate <=> 3-Methyl-1-hydroxybutyl-ThPP + CO2 (R07601, EC 1.2.4.4). Catalysed by 2-oxoisovalerate dehydrogenase E1 component subunit alpha: bkdA1 (TUM17387_19740); 2-oxoisovalerate dehydrogenase E1 component subunit beta: bkdA2 (TUM17387_19750). Then: 3-Methyl-1-hydroxybutyl-ThPP + Enzyme N6-(lipoyl)lysine <=> [Dihydrolipoyllysine-residue (2-methylpropanoyl)transferase] S-(3-methylbutanoyl)dihydrolipoyllysine + Thiamin diphosphate (R07602, EC 1.2.4.4). Catalysed by 2-oxoisovalerate dehydrogenase E1 component subunit alpha: bkdA1; 2-oxoisovalerate dehydrogenase E1 component subunit beta: bkdA2.
Step 3: [Dihydrolipoyllysine-residue (2-methylpropanoyl)transferase] S-(3-methylbutanoyl)dihydrolipoyllysine => 3-Methylbutanoyl-CoA + Enzyme N6-(dihydrolipoyl)lysine. 3-Methylbutanoyl-CoA + Enzyme N6-(dihydrolipoyl)lysine <=> CoA + [Dihydrolipoyllysine-residue (2-methylpropanoyl)transferase] S-(3-methylbutanoyl)dihydrolipoyllysine (R04097, EC 2.3.1.168). Catalysed by 2-oxoisovalerate dehydrogenase E2 component (dihydrolipoyl transacylase): bkdB (TUM17387_19760).
Step 4: Enzyme N6-(dihydrolipoyl)lysine => Enzyme N6-(lipoyl)lysine. Enzyme N6-(dihydrolipoyl)lysine + NAD+ <=> Enzyme N6-(lipoyl)lysine + NADH + H+ (R07618, EC 1.8.1.4). Catalysed by dihydrolipoyl dehydrogenase: lpdA (TUM17387_03870).
Step 5: From the product of step 3: 3-Methylbutanoyl-CoA => 3-Methylcrotonyl-CoA. 3-Methylbutanoyl-CoA + FAD <=> 3-Methylcrotonyl-CoA + FADH2 (R04095, EC 1.3.8.4). Catalysed by isovaleryl-CoA dehydrogenase: liuA (TUM17387_13420).
Step 6: 3-Methylcrotonyl-CoA => 3-Methylglutaconyl-CoA. ATP + 3-Methylcrotonyl-CoA + HCO3- <=> ADP + Orthophosphate + 3-Methylglutaconyl-CoA (R04138, EC 6.4.1.4). Catalysed by 3-methylcrotonyl-CoA carboxylase alpha subunit: liuD (TUM17387_13390); 3-methylcrotonyl-CoA carboxylase beta subunit: liuB (TUM17387_13410).
Step 7: 3-Methylglutaconyl-CoA <=> (S)-3-Hydroxy-3-methylglutaryl-CoA. (S)-3-Hydroxy-3-methylglutaryl-CoA <=> 3-Methylglutaconyl-CoA + H2O (R02085, EC 4.2.1.18). Catalysed by methylglutaconyl-CoA hydratase: liuC (TUM17387_13400).
Step 8: (S)-3-Hydroxy-3-methylglutaryl-CoA => Acetoacetate. (S)-3-Hydroxy-3-methylglutaryl-CoA <=> Acetyl-CoA + Acetoacetate (R01360, EC 4.1.3.4). Catalysed by hydroxymethylglutaryl-CoA lyase: liuE (TUM17387_13380).

Further reactions:
L-Leucine <=> 4-Methyl-2-oxopentanoate. L-Leucine + H2O + NAD+ <=> 4-Methyl-2-oxopentanoate + Ammonia + NADH + H+ (R01088, EC 1.4.1.9). Catalysed by leucine dehydrogenase: ldh (TUM17387_23300).
3-Methyl-2-oxobutanoic acid + Thiamin diphosphate => 2-Methyl-1-hydroxypropyl-ThPP. 3-Methyl-2-oxobutanoic acid + Thiamin diphosphate <=> 2-Methyl-1-hydroxypropyl-ThPP + CO2 (R07599, EC 1.2.4.4). Catalysed by 2-oxoisovalerate dehydrogenase E1 component subunit alpha: bkdA1; 2-oxoisovalerate dehydrogenase E1 component subunit beta: bkdA2.
2-Methyl-1-hydroxypropyl-ThPP + Enzyme N6-(lipoyl)lysine <=> [Dihydrolipoyllysine-residue (2-methylpropanoyl)transferase] S-(2-methylpropanoyl)dihydrolipoyllysine + Thiamin diphosphate (R07600, EC 1.2.4.4). Catalysed by 2-oxoisovalerate dehydrogenase E1 component subunit alpha: bkdA1; 2-oxoisovalerate dehydrogenase E1 component subunit beta: bkdA2.
(S)-3-Methyl-2-oxopentanoic acid + Thiamin diphosphate => 2-Methyl-1-hydroxybutyl-ThPP. (S)-3-Methyl-2-oxopentanoic acid + Thiamin diphosphate <=> 2-Methyl-1-hydroxybutyl-ThPP + CO2 (R07603, EC 1.2.4.4). Catalysed by 2-oxoisovalerate dehydrogenase E1 component subunit alpha: bkdA1; 2-oxoisovalerate dehydrogenase E1 component subunit beta: bkdA2.
Enzyme N6-(lipoyl)lysine + 2-Methyl-1-hydroxybutyl-ThPP => [Dihydrolipoyllysine-residue (2-methylpropanoyl)transferase] S-(2-methylbutanoyl)dihydrolipoyllysine + Thiamin diphosphate. 2-Methyl-1-hydroxybutyl-ThPP + Enzyme N6-(lipoyl)lysine <=> [Dihydrolipoyllysine-residue (2-methylpropanoyl)transferase] S-(2-methylbutanoyl)dihydrolipoyllysine + Thiamin diphosphate (R07604, EC 1.2.4.4). Catalysed by 2-oxoisovalerate dehydrogenase E1 component subunit alpha: bkdA1; 2-oxoisovalerate dehydrogenase E1 component subunit beta: bkdA2.
[Dihydrolipoyllysine-residue (2-methylpropanoyl)transferase] S-(2-methylbutanoyl)dihydrolipoyllysine => (S)-2-Methylbutanoyl-CoA + Enzyme N6-(dihydrolipoyl)lysine. (S)-2-Methylbutanoyl-CoA + Enzyme N6-(dihydrolipoyl)lysine <=> CoA + [Dihydrolipoyllysine-residue (2-methylpropanoyl)transferase] S-(2-methylbutanoyl)dihydrolipoyllysine (R03174, EC 2.3.1.168). Catalysed by 2-oxoisovalerate dehydrogenase E2 component (dihydrolipoyl transacylase): bkdB.
2-Methylbut-2-enoyl-CoA => (2S,3S)-3-Hydroxy-2-methylbutanoyl-CoA. (2S,3S)-3-Hydroxy-2-methylbutanoyl-CoA <=> 2-Methylbut-2-enoyl-CoA + H2O (R04204, EC 4.2.1.17). Catalysed by 3-hydroxyacyl-CoA dehydrogenase / enoyl-CoA hydratase / 3-hydroxybutyryl-CoA epimerase: fadJ (TUM17387_24300); 3-hydroxyacyl-CoA dehydrogenase / enoyl-CoA hydratase / 3-hydroxybutyryl-CoA epimerase / enoyl-CoA isomerase: fadB (TUM17387_00140).
(2S,3S)-3-Hydroxy-2-methylbutanoyl-CoA <=> 2-Methylacetoacetyl-CoA. (2S,3S)-3-Hydroxy-2-methylbutanoyl-CoA + NAD+ <=> 2-Methylacetoacetyl-CoA + NADH + H+ (R04203, EC 1.1.1.35). Catalysed by 3-hydroxyacyl-CoA dehydrogenase / enoyl-CoA hydratase / 3-hydroxybutyryl-CoA epimerase: fadJ; 3-hydroxyacyl-CoA dehydrogenase / enoyl-CoA hydratase / 3-hydroxybutyryl-CoA epimerase / enoyl-CoA isomerase: fadB.
2-Methylacetoacetyl-CoA => Propanoyl-CoA + Acetyl-CoA. Propanoyl-CoA + Acetyl-CoA <=> CoA + 2-Methylacetoacetyl-CoA (R00927, EC 2.3.1.16). Catalysed by acetyl-CoA acyltransferase: fadA (TUM17387_00130), fadI (TUM17387_24310).
Acetyl-CoA <=> Acetoacetyl-CoA. 2 Acetyl-CoA <=> CoA + Acetoacetyl-CoA (R00238, EC 2.3.1.16, 2.3.1.9). Catalysed by acetyl-CoA C-acetyltransferase: ivdA (TUM17387_25900); acetyl-CoA acyltransferase: fadA, fadI.
[Dihydrolipoyllysine-residue (2-methylpropanoyl)transferase] S-(2-methylpropanoyl)dihydrolipoyllysine => 2-Methylpropanoyl-CoA + Enzyme N6-(dihydrolipoyl)lysine. 2-Methylpropanoyl-CoA + Enzyme N6-(dihydrolipoyl)lysine <=> CoA + [Dihydrolipoyllysine-residue (2-methylpropanoyl)transferase] S-(2-methylpropanoyl)dihydrolipoyllysine (R02662, EC 2.3.1.168). Catalysed by 2-oxoisovalerate dehydrogenase E2 component (dihydrolipoyl transacylase): bkdB.
2-Methylprop-2-enoyl-CoA => (S)-3-Hydroxyisobutyryl-CoA. 2-Methylprop-2-enoyl-CoA + H2O <=> (S)-3-Hydroxyisobutyryl-CoA (R04224, EC 4.2.1.17). Catalysed by 3-hydroxyacyl-CoA dehydrogenase / enoyl-CoA hydratase / 3-hydroxybutyryl-CoA epimerase: fadJ; 3-hydroxyacyl-CoA dehydrogenase / enoyl-CoA hydratase / 3-hydroxybutyryl-CoA epimerase / enoyl-CoA isomerase: fadB.
(S)-3-Hydroxyisobutyrate <=> (S)-Methylmalonate semialdehyde. (S)-3-Hydroxyisobutyrate + NAD+ <=> (S)-Methylmalonate semialdehyde + NADH + H+ (R05066, EC 1.1.1.31). Catalysed by 3-hydroxyisobutyrate dehydrogenase: ivdF (TUM17387_25850).
3-Methylcrotonyl-CoA <=> 3-Hydroxyisovaleryl-CoA. 3-Hydroxyisovaleryl-CoA <=> 3-Methylcrotonyl-CoA + H2O (R04137, EC 4.2.1.17). Catalysed by 3-hydroxyacyl-CoA dehydrogenase / enoyl-CoA hydratase / 3-hydroxybutyryl-CoA epimerase: fadJ; 3-hydroxyacyl-CoA dehydrogenase / enoyl-CoA hydratase / 3-hydroxybutyryl-CoA epimerase / enoyl-CoA isomerase: fadB.
Acetoacetate <=> Acetoacetyl-CoA. Succinyl-CoA + Acetoacetate <=> Succinate + Acetoacetyl-CoA (R00410, EC 2.8.3.5). Catalysed by 3-oxoacid CoA-transferase subunit A: liuF (TUM17387_13370), dhcA (TUM17387_22050); 3-oxoacid CoA-transferase subunit B: liuG (TUM17387_13360), dhcB (TUM17387_22040).
L-Valine <=> 3-Methyl-2-oxobutanoic acid. L-Valine + 2-Oxoglutarate <=> 3-Methyl-2-oxobutanoic acid + L-Glutamate (R01214, EC 2.6.1.42). Catalysed by branched-chain amino acid aminotransferase: ilvE.
L-Valine <=> 3-Methyl-2-oxobutanoic acid. L-Valine + H2O + NAD+ <=> 3-Methyl-2-oxobutanoic acid + Ammonia + NADH + H+ (R01434, EC 1.4.1.9). Catalysed by leucine dehydrogenase: ldh.
2-Methyl-3-oxopropanoate => Propanoyl-CoA. 2-Methyl-3-oxopropanoate + CoA + NAD+ <=> Propanoyl-CoA + CO2 + NADH + H+ (R00922, EC 1.2.1.27). Catalysed by malonate-semialdehyde dehydrogenase (acetylating) / methylmalonate-semialdehyde dehydrogenase: ivdB (TUM17387_25890), mmsA-1 (TUM17387_29400).
L-Isoleucine <=> (S)-3-Methyl-2-oxopentanoic acid. L-Isoleucine + 2-Oxoglutarate <=> (S)-3-Methyl-2-oxopentanoic acid + L-Glutamate (R02199, EC 2.6.1.42). Catalysed by branched-chain amino acid aminotransferase: ilvE.
L-3-Aminoisobutanoate <=> (S)-Methylmalonate semialdehyde. L-Alanine + (S)-Methylmalonate semialdehyde <=> Pyruvate + L-3-Aminoisobutanoate (R04187, EC 2.6.1.18). Catalysed by beta-alanine--pyruvate transaminase: aptA (TUM17387_29390).
L-3-Aminoisobutanoate <=> (S)-Methylmalonate semialdehyde. L-3-Aminoisobutanoate + 2-Oxoglutarate <=> (S)-Methylmalonate semialdehyde + L-Glutamate (R04188, EC 2.6.1.22). Catalysed by 4-aminobutyrate aminotransferase / (S)-3-amino-2-methylpropionate transaminase / 5-aminovalerate transaminase: puuE (TUM17387_29250).

Modules complete in this genome:
Leucine degradation, leucine => acetoacetate + acetyl-CoA (M00036)
